Glycolysis / Gluconeogenesis in Enterococcus sulfureus ATCC 49903
Subsystem of EMBL GEMs Enterococcus sulfureus ATCC 49903, a genome-scale metabolic model of Enterococcus sulfureus ATCC 49903. It holds 21 reactions and 30 genes.
The model file names no subsystems; reactions are grouped by the subsystem or pathway that their identifiers have in BiGG, VMH, KEGG or MetaCyc, so a group may be only a fragment of its pathway.

- Ethanol + NADP+ <=> Acetaldehyde + H+ + NADPH in the cytosol. Alcohol dehydrogenase (ethanol, NADP) (EC 1.1.1.1, 1.1.1.184, 1.1.1.2), encoded by WP_016185023.1.
- D-Glycerate 2-phosphate <=> H2O + Phosphoenolpyruvate in the cytosol. Enolase (EC 4.2.1.11), encoded by WP_016185798.1.
- ADP + H+ + Phosphoenolpyruvate => ATP + Pyruvate in the cytosol. Pyruvate kinase (EC 2.7.1.40), encoded by WP_016184501.1.
- L-Lactate + NAD+ <=> H+ + NADH + Pyruvate in the cytosol. L-lactate dehydrogenase (EC 1.1.1.27), encoded by WP_016184899.1 or WP_016186649.1.
- CoA + NAD+ + Pyruvate => Acetyl-CoA + CO2 + NADH in the cytosol. Pyruvate dehydrogenase (EC 2.3.1.12), encoded by (WP_016185392.1 and WP_016185393.1 and WP_016185394.1) or (WP_016185391.1 and WP_016185392.1 and WP_016185393.1 and WP_016185394.1).
- NAD+ + Dihydrolipolprotein => H+ + NADH + Lipoylprotein in the cytosol. Glycine-cleavage complex (EC 1.8.1.4), encoded by WP_016185394.1.
- D-Glycerate 2-phosphate <=> 3-Phospho-D-glycerate in the cytosol. Phosphoglycerate mutase (EC 5.4.2.12), encoded by WP_016184671.1 or WP_016185020.1 or WP_016185427.1 or WP_016185575.1 or WP_016186012.1 or WP_016186471.1.
- 3-Phospho-D-glycerate + ATP <=> 3-Phospho-D-glyceroyl phosphate + ADP in the cytosol. Phosphoglycerate kinase (EC 2.7.2.3), encoded by WP_016185800.1.
- Glyceraldehyde 3-phosphate + NAD+ + Phosphate <=> 3-Phospho-D-glyceroyl phosphate + H+ + NADH in the cytosol. Glyceraldehyde-3-phosphate dehydrogenase (EC 1.2.1.59), encoded by WP_016185801.1.
- D-Fructose 1,6-bisphosphate <=> Dihydroxyacetone phosphate + Glyceraldehyde 3-phosphate in the cytosol. Fructose-bisphosphate aldolase (EC 4.1.2.13), encoded by WP_016185902.1.
- Dihydroxyacetone phosphate <=> Glyceraldehyde 3-phosphate in the cytosol. Triose-phosphate isomerase (EC 5.3.1.1), encoded by WP_016185799.1.
- D-Fructose 1,6-bisphosphate + H2O => D-Fructose 6-phosphate + Phosphate in the cytosol. Fructose-bisphosphatase (EC 3.1.3.11), encoded by WP_016184640.1.
- ATP + D-Fructose 6-phosphate => ADP + D-Fructose 1,6-bisphosphate + H+ in the cytosol. Phosphofructokinase (EC 2.7.1.11), encoded by WP_016184502.1.
- D-Glucose 6-phosphate <=> D-Fructose 6-phosphate in the cytosol. Glucose-6-phosphate isomerase (EC 5.3.1.9), encoded by WP_016184517.1.
- D-Glucose 6-phosphate + H2O => D-Glucose + Phosphate in the cytosol. Glucose-6-phosphate phosphatase (EC 3.1.3.9), encoded by WP_016252704.1.
- ATP + D-Glucose => ADP + D-Glucose 6-phosphate + H+ in the cytosol. Hexokinase (D-glucose:ATP) (EC 2.7.1.2), encoded by WP_016185734.1.
- Glycogen => Branching glycogen in the cytosol. 1,4-alpha-glucan branching enzyme (glycogen -> bglycogen) (EC 2.4.1.18), encoded by WP_016184614.1.
- Branching glycogen => Glycogen in the cytosol. Glycogen debranching enzyme (bglycogen -> glycogen) (EC 2.4.1.18), no gene assigned.
- Glycogen + Phosphate => D-Glucose 1-phosphate in the cytosol. Glycogen phosphorylase, encoded by WP_016184610.1 or WP_016184614.1.
- ATP + D-Glucose 1-phosphate + H+ => ADPglucose + Diphosphate in the cytosol. Glucose-1-phosphate adenylyltransferase (EC 2.7.7.27), encoded by WP_016184612.1 or WP_016184613.1 or WP_016185264.1.
- ADPglucose => ADP + Glycogen + H+ in the cytosol. Glycogen synthase (ADPGlc) (EC 2.4.1.21), encoded by WP_016184611.1.

Genes: WP_016185023.1, WP_016185798.1, WP_016185902.1, WP_016184640.1, WP_016252704.1, WP_016185801.1, WP_016185394.1, WP_016184614.1, WP_016184610.1, WP_016184611.1, WP_016184612.1, WP_016184613.1, WP_016185264.1, WP_016185734.1, WP_016184899.1, WP_016186649.1, WP_016185392.1, WP_016185393.1, WP_016185391.1, WP_016184502.1, WP_016184517.1, WP_016185800.1, WP_016184671.1, WP_016185020.1, WP_016185427.1, WP_016185575.1, WP_016186012.1, WP_016186471.1, WP_016184501.1, WP_016185799.1